Polyketide sugar unit biosynthesis - Sutterella wadsworthensis
KEGG pathway sws00523
Organism: Sutterella wadsworthensis (Prokaryotes > Bacteria > Betaproteobacteria > Sutterella)
Projected from a reference pathway through KEGG orthologs, so not all of it need apply to this organism.
Class: Metabolism > Metabolism of terpenoids and polyketides

[dTDP-L-Rha biosynthesis, Glc-1P => dTDP-L-Rha (module M00793, partly present)]
1) D-Glucose 1-phosphate => dTDP-glucose. Reaction R02328. No gene is listed for this step.
2) dTDP-glucose => dTDP-4-oxo-6-deoxy-D-glucose. dTDP-glucose <=> dTDP-4-oxo-6-deoxy-D-glucose + H2O (R06513, EC 4.2.1.46). Catalysed by dTDP-glucose 4,6-dehydratase: rfbB (I6J16_08775).
3) dTDP-4-oxo-6-deoxy-D-glucose <=> dTDP-4-dehydro-beta-L-rhamnose (R06514, EC 5.1.3.13). Catalysed by dTDP-4-dehydrorhamnose 3,5-epimerase: rfbC (I6J16_08785).
4) dTDP-4-dehydro-beta-L-rhamnose => dTDP-L-rhamnose. dTDP-L-rhamnose + NADP+ <=> dTDP-4-dehydro-beta-L-rhamnose + NADPH + H+ (R02777, EC 1.1.1.133). Catalysed by dTDP-4-dehydrorhamnose reductase: rfbD (I6J16_08780).
